A KEGG organism pathway
Organism: Lactobacillus gallinarum (Prokaryotes > Bacteria > Bacilli > Lactobacillus)
The steps and any description are KEGG's general ones. This genome's genes are matched to them by orthology.

Reactions
* 3-Methyl-2-oxobutanoic acid => L-Valine. L-Valine + 2-Oxoglutarate <=> 3-Methyl-2-oxobutanoic acid + L-Glutamate (R01214, EC 2.6.1.42). Catalysed by branched-chain amino acid aminotransferase: AO203_10385.
* (S)-3-Methyl-2-oxopentanoic acid => L-Isoleucine. L-Isoleucine + 2-Oxoglutarate <=> (S)-3-Methyl-2-oxopentanoic acid + L-Glutamate (R02199, EC 2.6.1.42). Catalysed by branched-chain amino acid aminotransferase: AO203_10385.
* L-Leucine <=> 4-Methyl-2-oxopentanoate. L-Leucine + 2-Oxoglutarate <=> 4-Methyl-2-oxopentanoate + L-Glutamate (R01090, EC 2.6.1.42). Catalysed by branched-chain amino acid aminotransferase: AO203_10385.

Name of this pathway: Valine, leucine and isoleucine biosynthesis - Lactobacillus gallinarum
KEGG pathway lgl00290
Class: Metabolism > Amino acid metabolism
